# Cell wall organisation > pectin > rhamnogalacturonan I > modification and degradation > beta-galactosidase (BGAL)

Organism: Physcomitrium patens
Source: MapMan bin assignment (PLAZA 5.0)

Genes assigned to this bin (4):
- LOC112290127 (beta-galactosidase 17)
- LOC112292726 (beta-galactosidase 9)
- LOC112275852 (beta-galactosidase 9)
- LOC112277962 (beta-galactosidase 8)

Identifier: 21.3.2.2.3
Parent bin: Cell wall organisation > pectin > rhamnogalacturonan I > modification and degradation
